Organism: Beta vulgaris
Source: MapMan bin assignment (PLAZA 5.0)

Genes assigned to this bin (2):
- EL10Ac5g11428
- EL10Ac5g11429

MapMan bin: Vesicle trafficking > exocytic trafficking > exocytosis regulation > Exocyst-associated SCD complex > component SCD1
Identifier: 22.5.2.1.1
Parent bin: Vesicle trafficking > exocytic trafficking > exocytosis regulation > Exocyst-associated SCD complex
